# Phenylalanine metabolism - Heyndrickxia vini
KEGG pathway bvj00360
Organism: Heyndrickxia vini (Prokaryotes > Bacteria > Bacilli > Heyndrickxia)
Derived from the reference map by orthology, which does not show that the pathway is active here.
Only part of this genome's gene assignments is listed here.
Class: Metabolism > Amino acid metabolism

## Phenylacetate degradation, phenylaxetate => acetyl-CoA/succinyl-CoA (module M00878, partly present)
1. Phenylacetic acid => Phenylacetyl-CoA. ATP + Phenylacetic acid + CoA <=> AMP + Diphosphate + Phenylacetyl-CoA (R02539, EC 6.2.1.30). Catalysed by phenylacetate-CoA ligase: I5776_15150.
2. Phenylacetyl-CoA => 2-(1,2-Epoxy-1,2-dihydrophenyl)acetyl-CoA. Phenylacetyl-CoA + Oxygen + NADPH + H+ <=> 2-(1,2-Epoxy-1,2-dihydrophenyl)acetyl-CoA + H2O + NADP+ (R09838, EC 1.14.13.149). Catalysed by ring-1,2-phenylacetyl-CoA epoxidase subunit PaaA: paaG (I5776_15145); ring-1,2-phenylacetyl-CoA epoxidase subunit PaaB: paaH (I5776_15140); ring-1,2-phenylacetyl-CoA epoxidase subunit PaaC: paaC (I5776_15135); ring-1,2-phenylacetyl-CoA epoxidase subunit PaaD: paaJ (I5776_15130).
3. 2-(1,2-Epoxy-1,2-dihydrophenyl)acetyl-CoA <=> 2-Oxepin-2(3H)-ylideneacetyl-CoA (R09837, EC 5.3.3.18). Catalysed by 2-(1,2-epoxy-1,2-dihydrophenyl)acetyl-CoA isomerase: I5776_14710, I5776_15115.
4. 2-Oxepin-2(3H)-ylideneacetyl-CoA => 3-Oxo-5,6-dehydrosuberyl-CoA semialdehyde. Reaction R09836.
5. 3-Oxo-5,6-dehydrosuberyl-CoA semialdehyde => 3-Oxo-5,6-dehydrosuberyl-CoA. Reaction R09820.
6. 3-Oxo-5,6-dehydrosuberyl-CoA => 5-Carboxy-2-pentenoyl-CoA. 3-Oxo-5,6-dehydrosuberyl-CoA + CoA <=> 5-Carboxy-2-pentenoyl-CoA + Acetyl-CoA (R09839, EC 2.3.1.223). Catalysed by 2-(1,2-epoxy-1,2-dihydrophenyl)acetyl-CoA isomerase: I5776_14710, I5776_15115.
7. 5-Carboxy-2-pentenoyl-CoA => (3S)-3-Hydroxyadipyl-CoA. 5-Carboxy-2-pentenoyl-CoA + H2O <=> (3S)-3-Hydroxyadipyl-CoA (R06942, EC 4.2.1.17). Catalysed by enoyl-CoA hydratase: I5776_15120.
8. (3S)-3-Hydroxyadipyl-CoA => 3-Oxoadipyl-CoA. (3S)-3-Hydroxyadipyl-CoA + NAD+ <=> 3-Oxoadipyl-CoA + NADH + H+ (R06941, EC 1.1.1.157). Catalysed by 3-hydroxybutyryl-CoA dehydrogenase: I5776_11575, I5776_20120.
9. 3-Oxoadipyl-CoA => Succinyl-CoA. Reaction R00829.

## Further reactions
- Phenylpyruvate <=> L-Phenylalanine. L-Phenylalanine + 2-Oxoglutarate <=> Phenylpyruvate + L-Glutamate (R00694, EC 2.6.1.1, 2.6.1.9). Catalysed by aspartate aminotransferase: I5776_09275; histidinol-phosphate aminotransferase: I5776_09140.
- D-Phenylalanine <=> Phenylpyruvate. D-Phenylalanine + 2-Oxoglutarate <=> Phenylpyruvate + D-Glutamate (R01582, EC 2.6.1.21). Catalysed by D-alanine transaminase: dat (I5776_06610).
- L-Phenylalanine <=> Phenylpyruvate. L-Phenylalanine + H2O + NAD+ <=> Phenylpyruvate + Ammonia + NADH + H+ (R00688, EC 1.4.1.20). Catalysed by phenylalanine dehydrogenase: I5776_15075.
- 2-Phenylacetamide => Phenylacetic acid. 2-Phenylacetamide + H2O <=> Phenylacetic acid + Ammonia (R02540, EC 3.5.1.4). Catalysed by amidase: I5776_10665, I5776_13625, I5776_19170.
